Amino acid metabolism > degradation > proline > delta-1-pyrroline-5-carboxylate dehydrogenase
Anthoceros agrestis, MapMan bin assignment (PLAZA 5.0)

Identifier: 4.2.3.2
Parent bin: Amino acid metabolism > degradation > proline

Genes assigned to this bin (1):
- AagrBONN_evm.TU.Sc2ySwM_228.5522
